# Lipid metabolism > lipid degradation > sphingolipid degradation > sphingosine kinase

Organism: Durio zibethinus
Source: MapMan bin assignment (PLAZA 5.0)

Genes assigned to this bin (1):
- Duzib235G1328

Identifier: 5.7.5.3
Parent bin: Lipid metabolism > lipid degradation > sphingolipid degradation
